Clusters of the STRING functional association network
Organism: Yersinia ruckeri

Mixed, incl. Type II protein secretion system complex, and GspF/PilC family: yhdE_1, AKA38158.1, AKA38159.1, AKA38160.1, xcpW, hofG2, pulG, hofF, epsE_1, outD, AKA38166.1, AKA38167.1, yggR, comM, radC, AKA38855.1, AKA38875.1, AKA38876.1, AKA38877.1, AKA38878.1, hofQ, smf, hofC, hofB, pilE, yst1O, yst1M, yst1L, yst1K, yst1J, yst1I, yst1H, yst1G, yst1F, yst1E, pulD, yst1C, AKA39375.1, AKA39485.1, AKA39833.1
Mixed, incl. Protein secretion by the type II secretion system, and GspF/PilC family: AKA38158.1, AKA38159.1, AKA38160.1, xcpW, hofG2, pulG, hofF, epsE_1, outD, AKA38166.1, AKA38167.1, yggR, AKA38875.1, AKA38876.1, AKA38877.1, AKA38878.1, hofQ, hofC, hofB, pilE, yst1O, yst1M, yst1L, yst1K, yst1J, yst1I, yst1H, yst1G, yst1F, yst1E, pulD, yst1C, AKA39375.1
Protein secretion by the type II secretion system, and T2SS_GspF/T4SS_PilC conserved site: hofG2, pulG, hofF, epsE_1, outD, AKA38166.1, AKA38167.1, yst1O, yst1M, yst1L, yst1K, yst1J, yst1I, yst1H, yst1G, yst1F, yst1E, pulD, yst1C, AKA39375.1
Pilin-like, and Type IV leader peptidase family: yst1O, yst1M, yst1L, yst1K, yst1J, yst1I, yst1H, yst1G, yst1F, yst1E
Pilin-like: yst1K, yst1J, yst1I, yst1H, yst1G
Mixed, incl. T2SS_GspF/T4SS_PilC conserved site, and Type II secretion system protein GspD: hofG2, pulG, hofF, epsE_1, outD
Mixed, incl. Type IV pilus assembly, and Signaling receptor binding: AKA38875.1, AKA38876.1, AKA38877.1, AKA38878.1, hofQ
Horizontal gene transfer, and DNA catabolic process: comM, AKA38855.1, smf, AKA39485.1, AKA39833.1
Prokaryotic N-terminal methylation motif, and Protein transmembrane transporter activity: AKA39936.1, AKA38137.1, AKA38138.1, AKA38139.1, AKA38140.1
Mixed, incl. Iron ion transport, and Biosynthesis of siderophore group nonribosomal peptides: viuB, aRO82, fadD, hxuC_1, hemS, hemT, hemU_1, hmuV, btuD, btuC, irp4, entF3, AKA39902.1, lgrD, cirA, fhuC, AKA37653.1, yiuA_2, ripA, dhbF_2, entA, entB, entE, entC, fepB, entS, fepD, rupG, fecE, AKA38248.1, dhbF_1, mbtH, fes, foxA, AKA39967.1, AKA39987.1, AKA38893.1, ChiY_2, btuF, AKA39363.1, ChiY_1, AKA39433.1, fhuA, AKA39520.1, AKA39684.1, yiuA_1, hemU_2, AKA39687.1, efe
Mixed, incl. Iron ion transport, and Biosynthesis of siderophore group nonribosomal peptides: viuB, aRO82, fadD, hxuC_1, hemS, hemT, hemU_1, hmuV, btuD, btuC, irp4, entF3, AKA39902.1, lgrD, cirA, fhuC, AKA37653.1, yiuA_2, ripA, dhbF_2, entA, entB, entE, entC, fepB, entS, fepD, rupG, fecE, dhbF_1, mbtH, fes, foxA, AKA39967.1, ChiY_2, btuF, AKA39433.1, fhuA, AKA39520.1, AKA39684.1, yiuA_1, hemU_2, AKA39687.1, efe
Mixed, incl. ABC transporter, permease protein, BtuC-like, and Periplasmic binding protein: hxuC_1, hemS, hemT, hemU_1, hmuV, btuD, btuC, cirA, fhuC, AKA37653.1, yiuA_2, fepB, fepD, rupG, fecE, btuF, AKA39684.1, yiuA_1, hemU_2, AKA39687.1
ABC transporter, permease protein, BtuC-like, and Periplasmic binding protein: btuD, btuC, cirA, fhuC, AKA37653.1, yiuA_2, fepB, fepD, rupG, fecE, btuF, AKA39684.1, yiuA_1, hemU_2, AKA39687.1
Mixed, incl. Siderophore uptake transmembrane transporter activity, and Periplasmic binding protein: cirA, fhuC, AKA37653.1, yiuA_2, AKA39684.1, yiuA_1, hemU_2, AKA39687.1
Cobalamin transport, and ABC transporter, permease protein, BtuC-like: btuD, btuC, fepB, fepD, rupG, fecE, btuF
Mixed, incl. Signal peptide processing, and K Homology domain, type 2: acpS, recO, era, rnc, lepB, lepA
Iron ion homeostasis: hxuC_1, hemS, hemT, hemU_1, hmuV
Mixed, incl. Biosynthesis of siderophore group nonribosomal peptides, and Siderophore transport: viuB, aRO82, fadD, irp4, entF3, AKA39902.1, ripA, dhbF_2, entA, entB, entE, entC, entS, dhbF_1, mbtH, fes, ChiY_2, AKA39520.1
Biosynthesis of siderophore group nonribosomal peptides, and Thioesterase: fadD, irp4, entF3, AKA39902.1, dhbF_2, entA, entB, entE, entC, entS, dhbF_1, mbtH, fes
Secondary metabolite biosynthetic process, and Esterase-like: entA, entB, entE, entC, dhbF_1, mbtH, fes
Mixed, incl. Xenobiotic transport, and Biotin-lipoyl like: p1, inh, pD, pE, pF, mdtL, stp, hsrA, acrD, bepD, mdtC, yegO, mdtD, emrR, AKA38073.1, emrA, emrB, tolC_2, prsE_2, hasD_2, emrD, fpr_1, mdtE, mexB, acrB, acrA, macA_1, macB
Mixed, incl. Acriflavin resistance protein, and RND efflux pump, membrane fusion protein, barrel-sandwich domain: p1, inh, pD, pE, pF, acrD, bepD, mdtC, yegO, mdtD, emrR, AKA38073.1, emrA, emrB, tolC_2, prsE_2, hasD_2, mdtE, mexB, acrB, acrA, macA_1, macB
Acriflavin resistance protein, and RND efflux pump, membrane fusion protein: acrD, bepD, mdtC, yegO, mdtD, tolC_2, mdtE, mexB, acrB, acrA, macA_1, macB
Efflux pump complex, and Hydrophobe/amphiphile efflux-1 HAE1: tolC_2, acrB, acrA, macA_1, macB
Metalloprotease: p1, inh, pD, pE, pF
Suppression of phagosomal maturation: mdtL, stp, hsrA, emrD, fpr_1
Mixed, incl. NAD(P)-binding Rossmann-like domain, and UDP-N-acetylglucosamine biosynthetic process: AKA37532.1, AKA37533.1, AKA37534.1, AKA37535.1, AKA37537.1
Mixed, incl. Metal ion transmembrane transporter activity, and Iron ion homeostasis: yccT, tppB, znuB, znuC, znuA, lytM, sapB_2, AKA37385.1, AKA39881.1, AKA37393.1, mntB_2, mntB_1, yfeE, htpX, yoaE_1, yebN, arcD_2, AKA37499.1, AKA37500.1, mgtC, mntH, cysZ, yfeX, AKA38071.1, alx, mgtA, cybC, zntA, fieF, asnC_2, mioC_1, feoC, feoB, feoA, zntR, proP32, ctpF, yacK, lrp, mdl, mdlB, cueR, arsR, arsB, arsC2, AKA39551.1, AKA39552.1, AKA39553.1, fabG_2, AKA40043.1, AKA39555.1, yodB_1, AKA39732.1, AKA39733.1, fieF_1, msbA
Mixed, incl. Iron ion homeostasis, and Transition metal ion transmembrane transporter activity: yccT, tppB, znuB, znuC, znuA, lytM, AKA39881.1, AKA37393.1, mntB_2, mntB_1, yfeE, htpX, yoaE_1, yebN, mntH, cysZ, yfeX, AKA38071.1, alx, zntA, fieF, feoC, feoB, feoA, zntR, proP32, yacK, cueR
Mixed, incl. Iron ion homeostasis, and Transition metal ion transmembrane transporter activity: tppB, znuB, znuC, znuA, AKA39881.1, AKA37393.1, mntB_2, mntB_1, yfeE, yebN, mntH, cysZ, yfeX, AKA38071.1, zntA, fieF, feoC, feoB, feoA, zntR, yacK, cueR
Mixed, incl. Cellular response to iron ion, and Zinc ion transport: tppB, znuB, znuC, znuA, AKA39881.1, AKA37393.1, mntB_2, mntB_1, yebN, mntH, zntA, fieF, zntR, yacK, cueR
Response to zinc ion, and Zinc-uptake complex component A periplasmic: znuB, znuC, znuA, AKA39881.1, AKA37393.1, mntB_2, mntB_1
RNA methylation, and Pseudouridine synthase, RluA-like, conserved site: moeZ, rluA_1, mnmC, AKA38076.1, engB, gidA, gidB, trmE, yidD, rnpA, rlmB, rluA_2, rlmH, ybeB
MerR-type HTH domain, and Multicopper oxidase: zntA, fieF, zntR, yacK, cueR
Mixed, incl. Transcriptional repressor, C-terminal, and Ferrous iron transmembrane transporter activity: cysZ, yfeX, AKA38071.1, feoC, feoB, feoA
Integral membrane protein TerC, and Peptidase M48: yccT, lytM, htpX, yoaE_1, alx
50S ribosomal protein L30e-like, and Translation regulation: AKA38076.1, engB, rlmB, rlmH, ybeB
Mixed, incl. Type 1 protein exporter, and ArsR-like helix-turn-helix domain: sapB_2, arcD_2, AKA37499.1, AKA37500.1, mgtC, mgtA, cybC, asnC_2, mioC_1, ctpF, lrp, mdl, mdlB, arsR, arsB, arsC2, AKA39551.1, AKA39552.1, AKA39553.1, fabG_2, AKA40043.1, AKA39555.1, yodB_1, msbA
Mixed, incl. Type 1 protein exporter, and MgtC family: sapB_2, arcD_2, AKA37499.1, AKA37500.1, mgtC, mgtA, asnC_2, mioC_1, ctpF, lrp, mdl, mdlB, msbA
Mixed, incl. MgtC family, and Cation transport ATPase (P-type): sapB_2, arcD_2, AKA37499.1, AKA37500.1, mgtC, mgtA, ctpF
